Organism: Mus musculus (translated from human by orthology)
Evidence: text mining, prediction, high-throughput screens or automatic expansion of pathway diagrams; not curated as such by hand

Text-mined or predicted regulation:
- Transcription factors without a cited paper, each regulates transcription of [this gene product]: Cebpa, Ctcf, Foxa1, Tfap2c [PAZAR, DoRothEA confidence D]; Eomes, Kmt2b, Nfyb, Nr2c2, Srf, Thap11, Zbtb33, Zhx2 [ReMap, DoRothEA confidence D]; Hnf4a [HOCOMOCO, PAZAR, DoRothEA confidence C]

Target: Pipox
Identifier: Q9D826
Protein name: Peroxisomal sarcosine oxidase